Flnb
Organism: Mus musculus (translated from human by orthology)
Identifier: Q80X90
Protein name: Filamin-B

Regulation collected from pathway and interaction resources:
Fblim1 (Filamin-binding LIM protein 1) activates Flnb [HINT, HPRD, Lit-BM-17, SIGNOR; PMID 12496242, 33961781, 24165133]
Asb2 (Ankyrin repeat and SOCS box protein 2) inhibits Flnb [SIGNOR; PMID 19300455]
Foxp3 (Forkhead box protein P3) regulates transcription of Flnb [HTRIdb; PMID 20554955]
Binding partners, no direction known: Atf7ip [HPRD, SPIKE; PMID 15231748]; Crk [DOMINO, SPIKE; PMID 17474147]; Flna [HPRD, Lit-BM-17, SPIKE; PMID 12393796, 26496610, 17145710]; Flnb [HINT, HPRD; PMID 11807098, 12006559, 12393796, 23036857, 28652603]; Gp1ba [HPRD, Lit-BM-17; PMID 9651345]; Grb2 [DOMINO, HINT, Lit-BM-17, SPIKE; PMID 17474147, 12577067, 17145710]; Itgb1 [HPRD, Lit-BM-17, Wang; PMID 11807098]; Nck1 [DOMINO, SPIKE; PMID 17474147]; Nphp1 [HPRD, SPIKE; PMID 12006559, 16713569]; Pik3r1 [DOMINO, SPIKE; PMID 17474147]; Plcg1 [DOMINO, InnateDB, SPIKE; PMID 17474147]; Psen1 [HPRD, Lit-BM-17, SPIKE; PMID 9437013]; Psen2 [HPRD, Lit-BM-17, SPIKE; PMID 9437013]; Smurf2 [HPRD, SPIKE; PMID 15231748]